TCA cycle in Geoglobus acetivorans SBH6

Genome GCA_000789255.1 (Euryarchaeota); 10 of 16 orthologous groups present.

- GltA, Citrate synthase (COG0372; EC 2.3.3.16): GACE_0124 (AIY89181.1, 375 aa)
  oxaloacetate + acetyl-CoA + H2O = citrate + CoA + H(+)
- Icd, Isocitrate dehydrogenase (COG0538; EC 1.1.1.42): GACE_0933 (AIY89980.1, 412 aa)
  D-threo-isocitrate + NADP(+) = 2-oxoglutarate + CO2 + NADPH
- LeuB, Isocitrate dehydrogenase (COG0473; EC 1.1.1.42): GACE_1828 (AIY90854.1, 328 aa)
  D-threo-isocitrate + NADP(+) = 2-oxoglutarate + CO2 + NADPH
- SucD, Succinyl-CoA synthetase, alpha subunit (COG0074; EC 6.2.1.5): GACE_2121 (AIY91143.1, 290 aa)
  succinate + ATP + CoA = succinyl-CoA + ADP + phosphate
- SucC, Succinyl-CoA synthetase, beta subunit (COG0045; EC 6.2.1.5): GACE_2119 (AIY91142.1, 383 aa)
  succinate + ATP + CoA = succinyl-CoA + ADP + phosphate
- SdhA, Succinate dehydrogenase, flavoprotein subunit (COG1053; EC 1.3.5.1): GACE_1095 (AIY90139.1, 517 aa), GACE_2122 (AIY91144.1, 568 aa)
  a quinone + succinate = fumarate + a quinol
- SdhB/FrdB, Succinate dehydrogenase, Fe-S protein subunit (COG0479; EC 1.3.5.1): GACE_2123 (AIY91145.1, 238 aa)
  a quinone + succinate = fumarate + a quinol
- TtdA, Fumarate hydratase class I, N-terminal domain (COG1951; EC 4.2.1.2): GACE_1870 (AIY90896.1, 273 aa)
  (S)-malate = fumarate + H2O
- FumA, Fumarate hydratase class I, C-terminal domain (COG1838; EC 4.2.1.2): GACE_1871 (AIY90897.1, 196 aa)
  (S)-malate = fumarate + H2O
- Mdh, Malate dehydrogenase (COG0039; EC 1.1.1.37): GACE_0262 (AIY89319.1, 295 aa)
  (S)-malate + NAD(+) = oxaloacetate + NADH + H(+)
Not found in this genome: AcnA (COG1048), AcnB (COG1049), IcdM (COG2838), SucA (COG0567), FumC (COG0114), AllD (COG2055)
